Pathway: Carbapenem biosynthesis - Eremothecium cymbalariae
KEGG pathway erc00332
Organism: Eremothecium cymbalariae (Eukaryotes > Fungi > Ascomycetes > Saccharomycetes)
Genes are placed on KEGG's reference pathway by orthology. The organism may not use every step.
Only part of this genome's gene assignments is listed here.
Class: Metabolism > Biosynthesis of other secondary metabolites

Carbapenems are broad-spectrum beta-lactam antibiotics, which are often considered as the antibiotics of last resort. A naturally occurring carbapenem, thienamycin, was first discovered in Streptomyces cattleya. This diagram shows how a simple carbapenem, carbapenem-3-carboxylate, is synthesized from malonyl-CoA and pyrroline-5-carboxylate. For structurally complex carbapenems, such as thienamycin, olivanic acid, epi-thienamycin and carbapenems of the OA-6129 group, uncertainty remains about the mechanism and timing for the inversion of the C-5 carbapenam bridgehead, the desaturation of the C-2/C-3 bond and the attachment of the C-2 and C-6 side chains.

Reactions
* L-Glutamate => L-Glutamyl 5-phosphate. ATP + L-Glutamate <=> ADP + L-Glutamyl 5-phosphate (R00239, EC 2.7.2.11). Catalysed by glutamate 5-kinase: Ecym_3196.
* L-Glutamyl 5-phosphate => L-Glutamate 5-semialdehyde. L-Glutamate 5-semialdehyde + Orthophosphate + NADP+ <=> L-Glutamyl 5-phosphate + NADPH + H+ (R03313, EC 1.2.1.41). Catalysed by glutamate-5-semialdehyde dehydrogenase: Ecym_5070.
